Organism: Larkinella arboricola. Proteins placed by automatic annotation (unreviewed entries).

Sub-pathway: L-homocysteine from S-adenosyl-L-homocysteine
Step 1 of 1: adenosylhomocysteinase (EC 3.13.2.1). Genes: ahcY (LX87_00761, A0A327X7D3)
  S-adenosyl-L-homocysteine + H2O = L-homocysteine + adenosine [RHEA:21708]

Pathway: L-homocysteine biosynthesis (amino-acid biosynthesis) in Larkinella arboricola.
